Organism: Woeseia oceani. Proteins placed by automatic annotation (unreviewed entries).

Member: cytochrome-c oxidase (EC 7.1.1.9). Genes: BA177_05500 (A0A193LDZ4), BA177_18005 (A0A193LJZ5)
  4 Fe(II)-[cytochrome c] + O2 + 8 H(+)(in) = 4 Fe(III)-[cytochrome c] + 2 H2O + 4 H(+)(out) [RHEA:11436]
Other members. Genes: BA177_05515 (A0A193LDX8)

Pathway: oxidative phosphorylation (energy metabolism) in Woeseia oceani.
